Riboflavin biosynthesis in Methylobacterium pseudosasicola

Class: Cofactor biosynthesis. Proteins placed by automatic annotation (unreviewed entries).

Sub-pathway: 2-hydroxy-3-oxobutyl phosphate from D-ribulose 5-phosphate
Step 1 of 1: 3,4-dihydroxy-2-butanone-4-phosphate synthase (EC 4.1.99.12). Genes: ribB (SAMN05192568_1012102, A0A1I4L3Y1)
  D-ribulose 5-phosphate = (2S)-2-hydroxy-3-oxobutyl phosphate + formate + H(+) [RHEA:18457]

Sub-pathway: 5-amino-6-(D-ribitylamino)uracil from GTP
Step 2 of 4: diaminohydroxyphosphoribosylaminopyrimidine deaminase (EC 3.5.4.26); 5-amino-6-(5-phosphoribosylamino)uracil reductase (EC 1.1.1.193). Genes: SAMN05192568_1019104 (A0A1I4N6Y0)
  2,5-diamino-6-hydroxy-4-(5-phosphoribosylamino)-pyrimidine + H2O + H(+) = 5-amino-6-(5-phospho-D-ribosylamino)uracil + NH4(+) [RHEA:21868]
  5-amino-6-(5-phospho-D-ribitylamino)uracil + NADP(+) = 5-amino-6-(5-phospho-D-ribosylamino)uracil + NADPH + H(+) [RHEA:17845]

Sub-pathway: riboflavin from 2-hydroxy-3-oxobutyl phosphate and 5-amino-6-(D-ribitylamino)uracil
Step 1 of 2: 6,7-dimethyl-8-ribityllumazine synthase (EC 2.5.1.78). Genes: ribH (SAMN05192568_101980, A0A1I4N4M2)
  (2S)-2-hydroxy-3-oxobutyl phosphate + 5-amino-6-(D-ribitylamino)uracil = 6,7-dimethyl-8-(1-D-ribityl)lumazine + phosphate + 2 H2O + H(+) [RHEA:26152]
